Amino Acid Metabolism in Chryseobacterium indologenes CI 885
Subsystem of EMBL GEMs Chryseobacterium indologenes CI 885, a genome-scale metabolic model of Chryseobacterium indologenes CI 885. It holds 3 reactions and 2 genes.
The model file names no subsystems; reactions are grouped by the subsystem or pathway that their identifiers have in BiGG, VMH, KEGG or MetaCyc, so a group may be only a fragment of its pathway.

reaction | equation | compartment | EC | gene rule | PMID
L-alanine dehydrogenase | L-Alanine + H2O + NAD+ => H+ + NADH + Ammonium + Pyruvate | cytosol | 1.4.1.1 | WP_062696640.1 | -
Phenylacetate-CoA ligase (hydroxyphenylacetate) | ATP + CoA + 4-Hydroxyphenylacetate => AMP + Diphosphate + 4 Hydroxyphenylacetyl CoA C29H42N7O18P3S | cytosol | 6.2.1.- | WP_062701668.1 | -
Phenylacetate-CoA ligase (indoleacetate) | ATP + CoA + Indole 3 acetate => AMP + Diphosphate + S-2-(indol-3-yl)acetyl-CoA | cytosol | - | WP_062701668.1 | -